Pathway: Fructose and mannose metabolism - Candidatus Saccharimonas aalborgensis
KEGG pathway saal00051
Organism: Candidatus Saccharimonas aalborgensis (Prokaryotes > Bacteria > Bacteria incertae sedis > Saccharimonas)
Projected from a reference pathway through KEGG orthologs, so not all of it need apply to this organism.
Class: Metabolism > Carbohydrate metabolism

[GDP-Man biosynthesis, Fru-6P => GDP-Man (module M01000, partly present)]
1. D-Fructose 6-phosphate <=> D-Mannose 6-phosphate. D-Mannose 6-phosphate <=> D-Fructose 6-phosphate (R00772, EC 5.3.1.8). Catalysed by glucose/mannose-6-phosphate isomerase: pgi (L336_0563).
2. D-Mannose 6-phosphate <=> D-Mannose 1-phosphate. Reaction R01818. No gene is listed for this step.
3. D-Mannose 1-phosphate => GDP-mannose. GTP + D-Mannose 1-phosphate <=> Diphosphate + GDP-mannose (R00885, EC 2.7.7.13). Catalysed by mannose-1-phosphate guanylyltransferase: manC (L336_0501).

[Further reactions]
  D-Fructose 1,6-bisphosphate <=> D-Glyceraldehyde 3-phosphate. D-Fructose 1,6-bisphosphate <=> Glycerone phosphate + D-Glyceraldehyde 3-phosphate (R01068, EC 4.1.2.13). Catalysed by fructose-bisphosphate aldolase, class II: fba (L336_0085).
  D-Glyceraldehyde 3-phosphate <=> Glycerone phosphate (R01015, EC 5.3.1.1). Catalysed by triosephosphate isomerase (TIM): tpiA (L336_0274).
  D-Fructose 1-phosphate <=> Glycerone phosphate + D-Glyceraldehyde (R02568, EC 4.1.2.13). Catalysed by fructose-bisphosphate aldolase, class II: fba.
  D-Allose 6-phosphate <=> D-Allulose 6-phosphate (R09030, EC 5.3.1.6). Catalysed by ribose 5-phosphate isomerase B: rpiB (L336_0091).
